Organism: Psychrobacter cryohalolentis K5. Proteins placed by automatic annotation (unreviewed entries).

Member: dTDP-4-dehydrorhamnose 3,5-epimerase (EC 5.1.3.13). Genes: Pcryo_0626 (Q1QD44)
  dTDP-4-dehydro-6-deoxy-alpha-D-glucose = dTDP-4-dehydro-beta-L-rhamnose [RHEA:16969]
Member: dTDP-4-dehydrorhamnose reductase (EC 1.1.1.133). Genes: Pcryo_0627 (Q1QD43)
  dTDP-beta-L-rhamnose + NADP(+) = dTDP-4-dehydro-beta-L-rhamnose + NADPH + H(+) [RHEA:21796]

Pathway: dTDP-L-rhamnose biosynthesis (carbohydrate biosynthesis) in Psychrobacter cryohalolentis K5.
